# Cell cycle organisation > mitosis and meiosis > meiotic recombination > meiotic initiation > regulatory protein (DYAD/SWI1)

Organism: Tarenaya hassleriana
Source: MapMan bin assignment (PLAZA 5.0)

Genes assigned to this bin (2):
- THA.LOC104800427
- THA.LOC104811530

Identifier: 13.3.5.1.2
Parent bin: Cell cycle organisation > mitosis and meiosis > meiotic recombination > meiotic initiation
